EMBL GEMs Carboxydothermus pertinax Ug1: Glutamate metabolism
Organism: Carboxydothermus pertinax Ug1
4 reactions and 9 genes.
The model file names no subsystems; reactions are grouped by the subsystem or pathway that their identifiers have in BiGG, VMH, KEGG or MetaCyc, so a group may be only a fragment of its pathway.

- ATP + L-Glutamate + Ammonium => ADP + L-Glutamine + H+ + Phosphate in the cytosol. Glutamine synthetase (EC 6.3.1.2), encoded by WP_075858374.1.
- 2-Oxoglutarate + L-Glutamine + H+ + Nicotinamide adenine dinucleotide - reduced => 2 L-Glutamate + Nicotinamide adenine dinucleotide in the cytosol. Glutamate synthase  NADH2 (EC 1.4.1.14), encoded by WP_075858376.1 and WP_075858377.1 and WP_075858403.1 and WP_075859347.1 and WP_077177137.1.
- L-Glutamate + H+ => 4-Aminobutanoate + CO2 in the cytosol. Glutamate Decarboxylase (EC 4.1.1.15), encoded by WP_075859984.1.
- 2-Oxoglutarate + L-Glutamine + H+ + Nicotinamide adenine dinucleotide phosphate - reduced => 2 L-Glutamate + Nicotinamide adenine dinucleotide phosphate in the cytosol. Glutamate synthase (NADPH) (EC 1.4.1.13), encoded by (WP_075858377.1 and WP_075858844.1) or (WP_075858377.1 and WP_075859522.1).